Pathway: Fatty acid biosynthesis - Leifsonia sp. PS1209
KEGG pathway leif00061
Organism: Leifsonia sp. PS1209 (Prokaryotes > Bacteria > Actinomycetota > Leifsonia)
Projected from a reference pathway through KEGG orthologs, so not all of it need apply to this organism.
Only part of this genome's gene assignments is listed here.
Class: Metabolism > Lipid metabolism

Reactions:
  Acetoacetyl-[acp] <=> (3R)-3-Hydroxybutanoyl-[acyl-carrier protein]. (3R)-3-Hydroxybutanoyl-[acyl-carrier protein] + NADP+ <=> Acetoacetyl-[acp] + NADPH + H+ (R04533, EC 1.1.1.100). Catalysed by 3-oxoacyl-[acyl-carrier protein] reductase: HF024_00885.
  3-Oxohexanoyl-[acp] <=> (3R)-3-Hydroxyhexanoyl-[acyl-carrier protein]. (3R)-3-Hydroxyhexanoyl-[acyl-carrier protein] + NADP+ <=> 3-Oxohexanoyl-[acp] + NADPH + H+ (R04953, EC 1.1.1.100). Catalysed by 3-oxoacyl-[acyl-carrier protein] reductase: HF024_00885.
  3-Oxooctanoyl-[acp] <=> (3R)-3-Hydroxyoctanoyl-[acyl-carrier protein]. (3R)-3-Hydroxyoctanoyl-[acyl-carrier protein] + NADP+ <=> 3-Oxooctanoyl-[acp] + NADPH + H+ (R04536, EC 1.1.1.100). Catalysed by 3-oxoacyl-[acyl-carrier protein] reductase: HF024_00885.
  3-Oxodecanoyl-[acp] <=> (3R)-3-Hydroxydecanoyl-[acyl-carrier protein]. (3R)-3-Hydroxydecanoyl-[acyl-carrier protein] + NADP+ <=> 3-Oxodecanoyl-[acp] + NADPH (R04534, EC 1.1.1.100). Catalysed by 3-oxoacyl-[acyl-carrier protein] reductase: HF024_00885.
  3-Oxododecanoyl-[acp] <=> (3R)-3-Hydroxydodecanoyl-[acyl-carrier protein]. (3R)-3-Hydroxydodecanoyl-[acyl-carrier protein] + NADP+ <=> 3-Oxododecanoyl-[acp] + NADPH + H+ (R04964, EC 1.1.1.100). Catalysed by 3-oxoacyl-[acyl-carrier protein] reductase: HF024_00885.
  3-Oxotetradecanoyl-[acp] <=> (3R)-3-Hydroxytetradecanoyl-[acyl-carrier protein]. (3R)-3-Hydroxytetradecanoyl-[acyl-carrier protein] + NADP+ <=> 3-Oxotetradecanoyl-[acp] + NADPH + H+ (R04566, EC 1.1.1.100). Catalysed by 3-oxoacyl-[acyl-carrier protein] reductase: HF024_00885.
  3-Oxohexadecanoyl-[acp] <=> (3R)-3-Hydroxypalmitoyl-[acyl-carrier protein]. (3R)-3-Hydroxypalmitoyl-[acyl-carrier protein] + NADP+ <=> 3-Oxohexadecanoyl-[acp] + NADPH + H+ (R04543, EC 1.1.1.100). Catalysed by 3-oxoacyl-[acyl-carrier protein] reductase: HF024_00885.
  Acetyl-CoA <=> Malonyl-CoA. ATP + Acetyl-CoA + HCO3- <=> ADP + Orthophosphate + Malonyl-CoA (R00742, EC 6.4.1.2). Catalysed by acetyl-CoA/propionyl-CoA/long-chain acyl-CoA carboxylase, biotin carboxylase, biotin carboxyl carrier protein: HF024_04960.
  3-Oxoacyl-[acyl-carrier protein] <=> (3R)-3-Hydroxyacyl-[acyl-carrier protein]. (3R)-3-Hydroxyacyl-[acyl-carrier protein] + NADP+ <=> 3-Oxoacyl-[acyl-carrier protein] + NADPH + H+ (R02767, EC 1.1.1.100). Catalysed by 3-oxoacyl-[acyl-carrier protein] reductase: HF024_00885.
  3-Oxostearoyl-[acp] <=> (3R)-3-Hydroxyoctadecanoyl-[acyl-carrier protein]. 3-Oxostearoyl-[acp] + NADPH + H+ <=> (3R)-3-Hydroxyoctadecanoyl-[acyl-carrier protein] + NADP+ (R07763, EC 1.1.1.100). Catalysed by 3-oxoacyl-[acyl-carrier protein] reductase: HF024_00885.
